Pathway: Terpenoid backbone biosynthesis - Sediminibacterium planctonicum
KEGG pathway sedt00900
Organism: Sediminibacterium planctonicum (Prokaryotes > Bacteria > Bacteroidota > Sediminibacterium)
The steps and any description are KEGG's general ones. This genome's genes are matched to them by orthology.
Class: Metabolism > Metabolism of terpenoids and polyketides

Terpenoids, also known as isoprenoids, are a large class of natural products consisting of isoprene (C5) units. There are two biosynthetic pathways, the mevalonate pathway and the non-mevalonate pathway or the MEP/DOXP pathway, for the terpenoid building blocks: isopentenyl diphosphate (IPP) and dimethylallyl diphosphate (DMAPP). The action of prenyltransferases then generates higher-order building blocks: geranyl diphosphate (GPP), farsenyl diphosphate (FPP), and geranylgeranyl diphosphate (GGPP), which are the precursors of monoterpenoids (C10), sesquiterpenoids (C15), and diterpenoids (C20), respectively. Condensation of these building blocks gives rise to the precursors of sterols (C30) and carotenoids (C40). The MEP/DOXP pathway is absent in higher animals and fungi, but in green plants the MEP/DOXP and mevalonate pathways co-exist in separate cellular compartments. The MEP/DOXP pathway, operating in the plastids, is responsible for the formation of essential oil monoterpenes and linalyl acetate, some sesquiterpenes, diterpenes, and carotenoids and phytol. The mevalonate pathway, operating in the cytosol, gives rise to triterpenes, sterols, and most sesquiterpenes.

C10-C20 isoprenoid biosynthesis, bacteria (module M00364, complete in this genome)
(1) Dimethylallyl diphosphate + Isopentenyl diphosphate => Geranyl diphosphate. Dimethylallyl diphosphate + Isopentenyl diphosphate <=> Diphosphate + Geranyl diphosphate (R01658, EC 2.5.1.1). Catalysed by geranylgeranyl diphosphate synthase, type II: TEGAF0_03640.
(2) Geranyl diphosphate + Isopentenyl diphosphate => trans,trans-Farnesyl diphosphate. Geranyl diphosphate + Isopentenyl diphosphate <=> Diphosphate + trans,trans-Farnesyl diphosphate (R02003, EC 2.5.1.10). Catalysed by geranylgeranyl diphosphate synthase, type II: TEGAF0_03640.
(3) trans,trans-Farnesyl diphosphate + Isopentenyl diphosphate => Geranylgeranyl diphosphate. trans,trans-Farnesyl diphosphate + Isopentenyl diphosphate <=> Diphosphate + Geranylgeranyl diphosphate (R02061, EC 2.5.1.29). Catalysed by geranylgeranyl diphosphate synthase, type II: TEGAF0_03640.

C5 isoprenoid biosynthesis, non-mevalonate pathway (module M00096, partly present)
(1) D-Glyceraldehyde 3-phosphate + Pyruvate <=> 1-Deoxy-D-xylulose 5-phosphate. Pyruvate + D-Glyceraldehyde 3-phosphate <=> 1-Deoxy-D-xylulose 5-phosphate + CO2 (R05636, EC 2.2.1.7). Catalysed by 1-deoxy-D-xylulose-5-phosphate synthase: dxs (TEGAF0_14250).
(2) 1-Deoxy-D-xylulose 5-phosphate => 2-C-Methyl-D-erythritol 4-phosphate. 2-C-Methyl-D-erythritol 4-phosphate + NADP+ <=> 1-Deoxy-D-xylulose 5-phosphate + NADPH + H+ (R05688, EC 1.1.1.267). Catalysed by 1-deoxy-D-xylulose-5-phosphate reductoisomerase: dxr (TEGAF0_02610).
(3) 2-C-Methyl-D-erythritol 4-phosphate => 4-(Cytidine 5'-diphospho)-2-C-methyl-D-erythritol. 2-C-Methyl-D-erythritol 4-phosphate + CTP <=> 4-(Cytidine 5'-diphospho)-2-C-methyl-D-erythritol + Diphosphate (R05633, EC 2.7.7.60). Catalysed by 2-C-methyl-D-erythritol 4-phosphate cytidylyltransferase: ispD (TEGAF0_10570).
(4) 4-(Cytidine 5'-diphospho)-2-C-methyl-D-erythritol => 2-Phospho-4-(cytidine 5'-diphospho)-2-C-methyl-D-erythritol. 4-(Cytidine 5'-diphospho)-2-C-methyl-D-erythritol + ATP <=> 2-Phospho-4-(cytidine 5'-diphospho)-2-C-methyl-D-erythritol + ADP (R05634, EC 2.7.1.148). Catalysed by 4-diphosphocytidyl-2-C-methyl-D-erythritol kinase: ispE (TEGAF0_09510).
(5) 2-Phospho-4-(cytidine 5'-diphospho)-2-C-methyl-D-erythritol => 2-C-Methyl-D-erythritol 2,4-cyclodiphosphate. 2-Phospho-4-(cytidine 5'-diphospho)-2-C-methyl-D-erythritol <=> 2-C-Methyl-D-erythritol 2,4-cyclodiphosphate + CMP (R05637, EC 4.6.1.12). Catalysed by 2-C-methyl-D-erythritol 2,4-cyclodiphosphate synthase: ispF (TEGAF0_25400).
(6) 2-C-Methyl-D-erythritol 2,4-cyclodiphosphate => 1-Hydroxy-2-methyl-2-butenyl 4-diphosphate. 2-C-Methyl-D-erythritol 2,4-cyclodiphosphate + 2 Reduced ferredoxin <=> 1-Hydroxy-2-methyl-2-butenyl 4-diphosphate + H2O + 2 Oxidized ferredoxin (R08689, EC 1.17.7.1). Catalysed by (E)-4-hydroxy-3-methylbut-2-enyl-diphosphate synthase: ispG (TEGAF0_16350). Alternatively: 1-Hydroxy-2-methyl-2-butenyl 4-diphosphate + H2O + Oxidized flavodoxin <=> 2-C-Methyl-D-erythritol 2,4-cyclodiphosphate + Reduced flavodoxin (R10859, EC 1.17.7.3). Catalysed by (E)-4-hydroxy-3-methylbut-2-enyl-diphosphate synthase: ispG.
(7) 1-Hydroxy-2-methyl-2-butenyl 4-diphosphate => Isopentenyl diphosphate. Reaction R05884. No gene is listed for this step.
(8) Isopentenyl diphosphate <=> Dimethylallyl diphosphate (R01123, EC 5.3.3.2). Catalysed by isopentenyl-diphosphate Delta-isomerase: idi (TEGAF0_22800).

Further reactions
  Acetyl-CoA <=> Acetoacetyl-CoA. 2 Acetyl-CoA <=> CoA + Acetoacetyl-CoA (R00238, EC 2.3.1.9). Catalysed by acetyl-CoA C-acetyltransferase: TEGAF0_07360.
  trans-Anhydromevalonate 5-phosphate => Isopentenyl phosphate. trans-Anhydromevalonate 5-phosphate <=> Isopentenyl phosphate + CO2 (R12895, EC 4.1.1.126). Catalysed by flavin prenyltransferase: TEGAF0_06030.
  trans,trans-Farnesyl diphosphate => di-trans,poly-cis-Undecaprenyl diphosphate. trans,trans-Farnesyl diphosphate + 8 Isopentenyl diphosphate <=> di-trans,poly-cis-Undecaprenyl diphosphate + 8 Diphosphate (R06447, EC 2.5.1.31). Catalysed by undecaprenyl diphosphate synthase: uppS (TEGAF0_18250).
  trans,trans-Farnesyl diphosphate => all-trans-Octaprenyl diphosphate. trans,trans-Farnesyl diphosphate + 5 Isopentenyl diphosphate <=> all-trans-Octaprenyl diphosphate + 5 Diphosphate (R09248, EC 2.5.1.90). Catalysed by octaprenyl-diphosphate synthase: TEGAF0_11950.

Modules complete in this genome
  C10-C20 isoprenoid biosynthesis, bacteria (M00364)
